Organism: Homo sapiens
Evidence: text mining, prediction, high-throughput screens or automatic expansion of pathway diagrams; not curated as such by hand

Text-mined or predicted regulation:
1. KAT5 (Histone acetyltransferase KAT5) induces transcription of [this gene product] [ExTRI; PMID 22132941, 23088399]
2. ZNF263 (Zinc finger protein 263) induces transcription of [this gene product] [ExTRI; PMID 23088399]
3. Transcription factors without a cited paper, each regulates transcription of [this gene product]: BATF, NFKB1, YY1 [ENCODE-proximal]; CTCF [ARACNe-GTEx, PAZAR, DoRothEA confidence D]; E2F1 [JASPAR, PAZAR, DoRothEA confidence C]; ETS1 [HOCOMOCO, PAZAR, DoRothEA confidence C]; GLYR1 [ReMap, DoRothEA confidence D]; HNF4A, SPI1, STAT1, TFAP2C [PAZAR, DoRothEA confidence D]; ZNF592 [ARACNe-GTEx, ReMap, DoRothEA confidence C]
4. Phosphorylation at Ser10 by DYRK4 [PhosphoNetworks]

Target: SART3
Identifier: Q15020
Protein name: Spliceosome associated factor 3, U4/U6 recycling protein